Alpha-ribazole biosynthesis in Sulfobacillus harzensis

Class: Nucleoside biosynthesis. Proteins placed by automatic annotation (unreviewed entries).

Sub-pathway: alpha-ribazole from 5,6-dimethylbenzimidazole
Step 1 of 2: nicotinate-nucleotide--dimethylbenzimidazole phosphoribosyltransferase (EC 2.4.2.21). Genes: cobT (HIJ39_15240, A0A7Y0L5J5)
  5,6-dimethylbenzimidazole + nicotinate beta-D-ribonucleotide = alpha-ribazole 5'-phosphate + nicotinate + H(+) [RHEA:11196]
